A KEGG organism pathway
Organism: Sulfuricurvum kujiense (Prokaryotes > Bacteria > Campylobacterota > Sulfuricurvum)
Derived from the reference map by orthology, which does not show that the pathway is active here.
Only part of this genome's gene assignments is listed here.

Genes
* Sulku_0142: methionine synthase (B12-dependent) [K00548; EC 2.1.1.13]
* Sulku_1163: serine hydroxymethyltransferase [K00600; EC 2.1.2.1]
* Sulku_2669: serine hydroxymethyltransferase [K00600; EC 2.1.2.1]
* Sulku_1590: 5-formyltetrahydrofolate cyclo-ligase [K01934; EC 6.3.3.2]

The pathway described above: Folate transport and metabolism - Sulfuricurvum kujiense
KEGG pathway sku04981
Class: Organismal Systems > Digestive system
